Organism: Halanaerobium salsuginis. Proteins placed by automatic annotation (unreviewed entries).

Sub-pathway: D-glyceraldehyde 3-phosphate and glycerone phosphate from D-tagatose 6-phosphate
Step 1 of 2: tagatose-6-phosphate kinase (EC 2.7.1.144). Genes: SAMN02983006_00397 (A0A1I4FNP9), SAMN02983006_00860 (A0A1I4GSX0), SAMN02983006_02695 (A0A1I4MSL0)
  D-tagatofuranose 6-phosphate + ATP = D-tagatofuranose 1,6-bisphosphate + ADP + H(+) [RHEA:12420]

Pathway: D-tagatose 6-phosphate degradation (carbohydrate metabolism) in Halanaerobium salsuginis.
